# Terpenoid backbone biosynthesis - Ipomoea triloba (trilobed morning glory)
KEGG pathway itr00900
Organism: Ipomoea triloba (trilobed morning glory) (Eukaryotes > Plants > Eudicots > Morning-glory family)
The steps and any description are KEGG's general ones. This genome's genes are matched to them by orthology.
Class: Metabolism > Metabolism of terpenoids and polyketides

C5 isoprenoid biosynthesis, non-mevalonate pathway (module M00096, complete in this genome)
Step 1: D-Glyceraldehyde 3-phosphate + Pyruvate <=> 1-Deoxy-D-xylulose 5-phosphate. Pyruvate + D-Glyceraldehyde 3-phosphate <=> 1-Deoxy-D-xylulose 5-phosphate + CO2 (R05636, EC 2.2.1.7). Catalysed by 1-deoxy-D-xylulose-5-phosphate synthase: 116017240, 116005486, 116010426, 115999758, 116028371.
Step 2: 1-Deoxy-D-xylulose 5-phosphate => 2-C-Methyl-D-erythritol 4-phosphate. 2-C-Methyl-D-erythritol 4-phosphate + NADP+ <=> 1-Deoxy-D-xylulose 5-phosphate + NADPH + H+ (R05688, EC 1.1.1.267). Catalysed by 1-deoxy-D-xylulose-5-phosphate reductoisomerase: 116011106, 115997444.
Step 3: 2-C-Methyl-D-erythritol 4-phosphate => 4-(Cytidine 5'-diphospho)-2-C-methyl-D-erythritol. 2-C-Methyl-D-erythritol 4-phosphate + CTP <=> 4-(Cytidine 5'-diphospho)-2-C-methyl-D-erythritol + Diphosphate (R05633, EC 2.7.7.60). Catalysed by 2-C-methyl-D-erythritol 4-phosphate cytidylyltransferase: 116006876.
Step 4: 4-(Cytidine 5'-diphospho)-2-C-methyl-D-erythritol => 2-Phospho-4-(cytidine 5'-diphospho)-2-C-methyl-D-erythritol. 4-(Cytidine 5'-diphospho)-2-C-methyl-D-erythritol + ATP <=> 2-Phospho-4-(cytidine 5'-diphospho)-2-C-methyl-D-erythritol + ADP (R05634, EC 2.7.1.148). Catalysed by 4-diphosphocytidyl-2-C-methyl-D-erythritol kinase: 116015164.
Step 5: 2-Phospho-4-(cytidine 5'-diphospho)-2-C-methyl-D-erythritol => 2-C-Methyl-D-erythritol 2,4-cyclodiphosphate. 2-Phospho-4-(cytidine 5'-diphospho)-2-C-methyl-D-erythritol <=> 2-C-Methyl-D-erythritol 2,4-cyclodiphosphate + CMP (R05637, EC 4.6.1.12). Catalysed by 2-C-methyl-D-erythritol 2,4-cyclodiphosphate synthase: 115998190.
Step 6: 2-C-Methyl-D-erythritol 2,4-cyclodiphosphate => 1-Hydroxy-2-methyl-2-butenyl 4-diphosphate. 2-C-Methyl-D-erythritol 2,4-cyclodiphosphate + 2 Reduced ferredoxin <=> 1-Hydroxy-2-methyl-2-butenyl 4-diphosphate + H2O + 2 Oxidized ferredoxin (R08689, EC 1.17.7.1). Catalysed by (E)-4-hydroxy-3-methylbut-2-enyl-diphosphate synthase: 116004422. Alternatively: 1-Hydroxy-2-methyl-2-butenyl 4-diphosphate + H2O + Oxidized flavodoxin <=> 2-C-Methyl-D-erythritol 2,4-cyclodiphosphate + Reduced flavodoxin (R10859, EC 1.17.7.3). Catalysed by (E)-4-hydroxy-3-methylbut-2-enyl-diphosphate synthase: 116004422.
Step 7: 1-Hydroxy-2-methyl-2-butenyl 4-diphosphate => Isopentenyl diphosphate. 1-Hydroxy-2-methyl-2-butenyl 4-diphosphate + 2 Reduced ferredoxin + 2 H+ <=> Isopentenyl diphosphate + 2 Oxidized ferredoxin + H2O (R05884, EC 1.17.7.4). Catalysed by 4-hydroxy-3-methylbut-2-en-1-yl diphosphate reductase: 116030381, 116030665.
Step 8: Isopentenyl diphosphate <=> Dimethylallyl diphosphate (R01123, EC 5.3.3.2). Catalysed by isopentenyl-diphosphate Delta-isomerase: 116005363, 116022372.

C5 isoprenoid biosynthesis, mevalonate pathway (module M00095, complete in this genome)
Step 1: Acetyl-CoA <=> Acetoacetyl-CoA. 2 Acetyl-CoA <=> CoA + Acetoacetyl-CoA (R00238, EC 2.3.1.9). Catalysed by acetyl-CoA C-acetyltransferase: 116030936, 116006403, 115996356.
Step 2: Acetoacetyl-CoA + Acetyl-CoA => (S)-3-Hydroxy-3-methylglutaryl-CoA. (S)-3-Hydroxy-3-methylglutaryl-CoA + CoA <=> Acetyl-CoA + H2O + Acetoacetyl-CoA (R01978, EC 2.3.3.10). Catalysed by hydroxymethylglutaryl-CoA synthase: 116002030, 116027295.
Step 3: (S)-3-Hydroxy-3-methylglutaryl-CoA => (R)-Mevalonate. (R)-Mevalonate + CoA + 2 NADP+ <=> (S)-3-Hydroxy-3-methylglutaryl-CoA + 2 NADPH + 2 H+ (R02082, EC 1.1.1.34). Catalysed by hydroxymethylglutaryl-CoA reductase (NADPH): 116031547, 116020998, 116025432, 115998205, 115998206, 116013453, 115999126, 115999210, 115999417, 115999661.
Step 4: (R)-Mevalonate => (R)-5-Phosphomevalonate. ATP + (R)-Mevalonate <=> ADP + (R)-5-Phosphomevalonate (R02245, EC 2.7.1.36). Catalysed by mevalonate kinase: 116018734, 116022590.
Step 5: (R)-5-Phosphomevalonate => (R)-5-Diphosphomevalonate. ATP + (R)-5-Phosphomevalonate <=> ADP + (R)-5-Diphosphomevalonate (R03245, EC 2.7.4.2). Catalysed by phosphomevalonate kinase: 116022783.
Step 6: (R)-5-Diphosphomevalonate => Isopentenyl diphosphate. ATP + (R)-5-Diphosphomevalonate <=> ADP + Orthophosphate + Isopentenyl diphosphate + CO2 (R01121, EC 4.1.1.33). Catalysed by diphosphomevalonate decarboxylase: 116018937, 116012667.
Step 7: Isopentenyl diphosphate <=> Dimethylallyl diphosphate. Reaction R01123 (116005363, 116022372), as in step 8 of module M00096.

C10-C20 isoprenoid biosynthesis, bacteria (module M00364, complete in this genome)
Step 1: Dimethylallyl diphosphate + Isopentenyl diphosphate => Geranyl diphosphate. Dimethylallyl diphosphate + Isopentenyl diphosphate <=> Diphosphate + Geranyl diphosphate (R01658, EC 2.5.1.1). Catalysed by farnesyl diphosphate synthase: 116022221, 116011272; geranylgeranyl diphosphate synthase, type II: 116021809, 116012803, 116026573, 116014095, 116014102, 116027985; geranyl diphosphate synthase: 116032827.
Step 2: Geranyl diphosphate + Isopentenyl diphosphate => trans,trans-Farnesyl diphosphate. Geranyl diphosphate + Isopentenyl diphosphate <=> Diphosphate + trans,trans-Farnesyl diphosphate (R02003, EC 2.5.1.10). Catalysed by farnesyl diphosphate synthase: 116022221, 116011272; geranylgeranyl diphosphate synthase, type II: 116021809, 116012803, 116026573, 116014095, 116014102, 116027985.
Step 3: trans,trans-Farnesyl diphosphate + Isopentenyl diphosphate => Geranylgeranyl diphosphate. trans,trans-Farnesyl diphosphate + Isopentenyl diphosphate <=> Diphosphate + Geranylgeranyl diphosphate (R02061, EC 2.5.1.29). Catalysed by geranylgeranyl diphosphate synthase, type II: 116021809, 116012803, 116026573, 116014095, 116014102, 116027985.

Further reactions
Isopentenyl phosphate => Isopentenyl diphosphate. ATP + Isopentenyl phosphate <=> ADP + Isopentenyl diphosphate (R10093, EC 2.7.4.26). Catalysed by isopentenyl phosphate kinase: 116015368.
Dimethylallyl diphosphate => Isoprene. Dimethylallyl diphosphate <=> Isoprene + Diphosphate (R08199, EC 4.2.3.27). Catalysed by isoprene synthase: 116032902, 116033532, 116010101, 116010102.
1-Hydroxy-2-methyl-2-butenyl 4-diphosphate => Dimethylallyl diphosphate. Dimethylallyl diphosphate + 2 Oxidized ferredoxin + H2O <=> 1-Hydroxy-2-methyl-2-butenyl 4-diphosphate + 2 Reduced ferredoxin + 2 H+ (R08210, EC 1.17.7.4). Catalysed by 4-hydroxy-3-methylbut-2-en-1-yl diphosphate reductase: 116030381, 116030665.
Geranyl diphosphate => all-trans-Nonaprenyl diphosphate. Geranyl diphosphate + 7 Isopentenyl diphosphate <=> all-trans-Nonaprenyl diphosphate + 7 Diphosphate (R09250, EC 2.5.1.84). Catalysed by all-trans-nonaprenyl-diphosphate synthase: 115997059, 116029890.
trans,trans-Farnesyl diphosphate => ditrans,polycis-Polyprenyl diphosphate. trans,trans-Farnesyl diphosphate + n Isopentenyl diphosphate <=> ditrans,polycis-Polyprenyl diphosphate + n Diphosphate (R05556, EC 2.5.1.87). Catalysed by ditrans,polycis-polyprenyl diphosphate synthase: 116003635, 116003760, 116032857, 116020533, 116007754, 116022782, 115998443.
(2E,6E)-Farnesol => trans,trans-Farnesyl phosphate. (2E,6E)-Farnesol + CTP <=> trans,trans-Farnesyl phosphate + CDP (R09849, EC 2.7.1.216). Catalysed by farnesol kinase: 116015191.
trans,trans-Farnesyl diphosphate => S-Farnesyl protein. trans,trans-Farnesyl diphosphate + Protein-cysteine <=> S-Farnesyl protein + Diphosphate (R09844, EC 2.5.1.58). Catalysed by protein farnesyltransferase subunit beta: 116018978; protein farnesyltransferase/geranylgeranyltransferase type-1 subunit alpha: 116020958.
S-Farnesyl protein => Protein C-terminal S-farnesyl-L-cysteine. S-Farnesyl protein + H2O <=> Protein C-terminal S-farnesyl-L-cysteine + Peptide (R09845, EC 3.4.24.84). Catalysed by STE24 endopeptidase: 116017704; intramembrane prenyl-peptidase: 116024583.
Protein C-terminal S-farnesyl-L-cysteine => Protein C-terminal S-farnesyl-L-cysteine methyl ester. S-Adenosyl-L-methionine + Protein C-terminal S-farnesyl-L-cysteine <=> S-Adenosyl-L-homocysteine + Protein C-terminal S-farnesyl-L-cysteine methyl ester (R04496, EC 2.1.1.100). Catalysed by protein-S-isoprenylcysteine O-methyltransferase: 116003753, 116024691.
Protein C-terminal S-farnesyl-L-cysteine methyl ester => Protein C-terminal S-farnesyl-L-cysteine. Protein C-terminal S-farnesyl-L-cysteine + Methanol <=> Protein C-terminal S-farnesyl-L-cysteine methyl ester + H2O (R09846, EC 3.1.1.-). Catalysed by prenylcysteine alpha-carboxyl methylesterase: 116019091, 116004752, 116005125, 115997927.
Farnesylcysteine => 2-trans,6-trans-Farnesal. Farnesylcysteine + Oxygen + H2O <=> 2-trans,6-trans-Farnesal + L-Cysteine + Hydrogen peroxide (R09562, EC 1.8.3.5, 1.8.3.6). Catalysed by prenylcysteine oxidase / farnesylcysteine lyase: 116019000.
(2E,6E)-Farnesol <=> 2-trans,6-trans-Farnesal. (2E,6E)-Farnesol + NAD+ <=> 2-trans,6-trans-Farnesal + NADH + H+ (R10412, EC 1.1.1.354). Catalysed by NAD+-dependent farnesol dehydrogenase: 116021819.
Geranylgeranyl diphosphate => Phytyl diphosphate. Geranylgeranyl diphosphate + 3 H+ + 3 NADPH <=> Phytyl diphosphate + 3 NADP+ (R02063, EC 1.3.1.83). Catalysed by geranylgeranyl diphosphate/geranylgeranyl-bacteriochlorophyllide a reductase: 116010427, 116029088.
Geranylgeranyl diphosphate => all-trans-Nonaprenyl diphosphate. Geranylgeranyl diphosphate + 5 Isopentenyl diphosphate <=> all-trans-Nonaprenyl diphosphate + 5 Diphosphate (R09251, EC 2.5.1.85). Catalysed by all-trans-nonaprenyl-diphosphate synthase: 115997059, 116029890.

Modules complete in this genome
C10-C20 isoprenoid biosynthesis, bacteria (M00364)
C10-C20 isoprenoid biosynthesis, plants (M00366)
C5 isoprenoid biosynthesis, mevalonate pathway (M00095)
C5 isoprenoid biosynthesis, non-mevalonate pathway (M00096)
